Riboflavin biosynthesis in Corynebacterium resistens DSM 45100

Class: Cofactor biosynthesis. Proteins placed by automatic annotation (unreviewed entries).

Sub-pathway: 2-hydroxy-3-oxobutyl phosphate from D-ribulose 5-phosphate
Step 1 of 1: 3,4-dihydroxy-2-butanone-4-phosphate synthase (EC 4.1.99.12). Genes: ribB (CRES_2002, F8E383)
  D-ribulose 5-phosphate = (2S)-2-hydroxy-3-oxobutyl phosphate + formate + H(+) [RHEA:18457]
Step 1 of 1: 3,4-dihydroxy-2-butanone-4-phosphate synthase (EC 4.1.99.12); GTP cyclohydrolase II (EC 3.5.4.25). Genes: ribA (CRES_1089, F8E2Y5)
  D-ribulose 5-phosphate = (2S)-2-hydroxy-3-oxobutyl phosphate + formate + H(+) [RHEA:18457]
  GTP + 4 H2O = 2,5-diamino-6-hydroxy-4-(5-phosphoribosylamino)-pyrimidine + formate + 2 phosphate + 3 H(+) [RHEA:23704]

Sub-pathway: 5-amino-6-(D-ribitylamino)uracil from GTP
Step 2 of 4: diaminohydroxyphosphoribosylaminopyrimidine deaminase (EC 3.5.4.26); 5-amino-6-(5-phosphoribosylamino)uracil reductase (EC 1.1.1.193). Genes: ribD (CRES_1091, F8E2Y7)
  2,5-diamino-6-hydroxy-4-(5-phosphoribosylamino)-pyrimidine + H2O + H(+) = 5-amino-6-(5-phospho-D-ribosylamino)uracil + NH4(+) [RHEA:21868]
  5-amino-6-(5-phospho-D-ribitylamino)uracil + NADP(+) = 5-amino-6-(5-phospho-D-ribosylamino)uracil + NADPH + H(+) [RHEA:17845]

Sub-pathway: riboflavin from 2-hydroxy-3-oxobutyl phosphate and 5-amino-6-(D-ribitylamino)uracil
Step 1 of 2: 6,7-dimethyl-8-ribityllumazine synthase (EC 2.5.1.78). Genes: ribH (CRES_1088, F8E2N1)
  (2S)-2-hydroxy-3-oxobutyl phosphate + 5-amino-6-(D-ribitylamino)uracil = 6,7-dimethyl-8-(1-D-ribityl)lumazine + phosphate + 2 H2O + H(+) [RHEA:26152]
